AGORA2 Loktanella vestfoldensis SMR4r: Glycerophospholipid metabolism (part 1 of 2)
Organism: Loktanella vestfoldensis SMR4r
142 reactions and 22 genes.
Reactions are grouped by the subsystem they have in other AGORA2 strains.

1. 14-methyl-hexa-decanoyl-ACP[acyl-carrier-protein] transferase (AIHPDCOATA), EC 2.3.1.180
   14-methyl-hexa-decanoyl-ACP + CoA <=> acyl carrier protein + fa12coa,Anteiso-C17:0 CoA Anteisoheptadecanoyl-CoA  (cytoplasm)
   Genes: LOKVESSMR4R_RS08530

2. 2-methylbutanoyl-CoA[acyl-carrier-protein] transferase (2MBCOATA), EC 2.3.1.180
   2-methylbutanoyl-CoA(4-) + acyl carrier protein <=> 2-methylbutanoyl-ACP,2-methylbutyryl-ACP + CoA  (cytoplasm)
   Genes: LOKVESSMR4R_RS08530

3. 12-methyl-tetra-decanoyl-ACP[acyl-carrier-protein] transferase (AIPDCOATA), EC 2.3.1.180
   12-methyl-tetra-decanoyl-ACP + CoA <=> acyl carrier protein + fa4coa,Anteiso-C15:0 CoA Anteisopentadecanoyl-CoA  (cytoplasm)
   Genes: LOKVESSMR4R_RS08530

4. 2-methylpropionyl-CoA[acyl-carrier-protein] transferase (IBCOATA), EC 2.3.1.180
   acyl carrier protein + isobutyryl-CoA(4-) <=> 2-methylpropionyl-ACP,isobutyryl-ACP + CoA  (cytoplasm)
   Genes: LOKVESSMR4R_RS08530

5. 14-methyl-pentadecanoyl-ACP[acyl-carrier-protein] transferase (IHDCOATA), EC 2.3.1.180
   14-methyl-pentadecanoyl-ACP + CoA <=> acyl carrier protein + fa6coa,Iso-C16:0 CoA Isohexadecanoyl-CoA  (cytoplasm)
   Genes: LOKVESSMR4R_RS08530

6. 15-methyl-hexa-decanoyl-ACP[acyl-carrier-protein] transferase (IHPDCOATA), EC 2.3.1.180
   15-methyl-hexa-decanoyl-ACP + CoA <=> acyl carrier protein + fa11coa, Iso-C17:0 CoA Isoheptadecanoyl-CoA  (cytoplasm)
   Genes: LOKVESSMR4R_RS08530

7. 13-methyl-tetra-decanoyl-ACP[acyl-carrier-protein] transferase (IPDCOATA), EC 2.3.1.180
   13-methyl-tetra-decanoyl-ACP + CoA <=> acyl carrier protein + fa3coa,Iso-C15:0 CoA Isopentadecanoyl-CoA  (cytoplasm)
   Genes: LOKVESSMR4R_RS08530

8. 12-methyl-tridecanoyl-ACP[acyl-carrier-protein] transferase (ITDCOATA), EC 2.3.1.180
   12-methyl-tridecanoyl-ACP + CoA <=> acyl carrier protein + fa1coa,Iso-C14:0 CoA Isotetradecanoyl-CoA  (cytoplasm)
   Genes: LOKVESSMR4R_RS08530

9. 3-methylbutanoyl-CoA[acyl-carrier-protein] transferase (IVCOATA), EC 2.3.1.180
   acyl carrier protein + Isovaleryl-CoA <=> 3-methylbutanoyl-ACP,isovaleryl-ACP + CoA  (cytoplasm)
   Genes: LOKVESSMR4R_RS08530

10. hexadecanoyl-ACP[acyl-carrier-protein] transferase (PMTCOATA), EC 2.3.1.180
   CoA + Palmitoyl-ACP (n-C16:0ACP) <=> acyl carrier protein + Palmitoyl-CoA (n-C16:0CoA)  (cytoplasm)
   Genes: LOKVESSMR4R_RS08530

11. stearyl-ACP[acyl-carrier-protein] transferase (STCOATA), EC 2.3.1.180
   CoA + Octadecanoyl-ACP (n-C18:0ACP) <=> acyl carrier protein + Stearoyl-CoA (n-C18:0CoA)  (cytoplasm)
   Genes: LOKVESSMR4R_RS08530

12. tetradecanoyl-ACP[acyl-carrier-protein] transferase (TDCOATA), EC 2.3.1.180
   CoA + Myristoyl-ACP (n-C14:0ACP) <=> acyl carrier protein + Tetradecanoyl-CoA (n-C14:0CoA)  (cytoplasm)
   Genes: LOKVESSMR4R_RS08530

13. myristoyl-1-acylglycerol-3-phosphate O-acyltransferase (ACOAAGPAT140), EC 2.3.1.51
   1-tetradecanoyl-sn-glycerol 3-phosphate + Tetradecanoyl-CoA (n-C14:0CoA) => CoA + 1,2-ditetradecanoyl-sn-glycerol 3-phosphate  (cytoplasm)
   Genes: LOKVESSMR4R_RS07150

14. CDP-diacylglycerol synthetase (n-C14:0) (DASYN140), EC 2.7.7.41
   CTP + H+ + 1,2-ditetradecanoyl-sn-glycerol 3-phosphate => CDP-1,2-ditetradecanoylglycerol + Diphosphate  (cytoplasm)
   Genes: LOKVESSMR4R_RS06950

15. Phosphatidylglycerol synthase (n-C14:0) (PGSA140), EC 2.7.8.5
   CDP-1,2-ditetradecanoylglycerol + Glycerol 3-phosphate => CMP + H+ + Phosphatidylglycerophosphate (ditetradecanoyl, n-C14:0)  (cytoplasm)
   Genes: LOKVESSMR4R_RS05220 or LOKVESSMR4R_RS14770

16. phosphatidylglycerol phosphate phosphatase (n-C14:0) (PGPP140), EC 3.1.3.27
   H2O + Phosphatidylglycerophosphate (ditetradecanoyl, n-C14:0) => Phosphatidylglycerol (ditetradecanoyl, n-C14:0) + phosphate  (cytoplasm)
   Genes: LOKVESSMR4R_RS07600

17. stearoyl-1-acylglycerol-3-phosphate O-acyltransferase (ACOAAGPAT180), EC 2.3.1.51
   1-octadecanoyl-sn-glycerol 3-phosphate + Stearoyl-CoA (n-C18:0CoA) => CoA + 1,2-dioctadecanoyl-sn-glycerol 3-phosphate  (cytoplasm)
   Genes: LOKVESSMR4R_RS07150

18. CDP-diacylglycerol synthetase (n-C18:0) (DASYN180), EC 2.7.7.41
   CTP + H+ + 1,2-dioctadecanoyl-sn-glycerol 3-phosphate => CDP-1,2-dioctadecanoylglycerol + Diphosphate  (cytoplasm)
   Genes: LOKVESSMR4R_RS06950

19. Phosphatidylglycerol synthase (n-C18:0) (PGSA180), EC 2.7.8.5
   CDP-1,2-dioctadecanoylglycerol + Glycerol 3-phosphate => CMP + H+ + Phosphatidylglycerophosphate (dioctadecanoyl, n-C18:0)  (cytoplasm)
   Genes: LOKVESSMR4R_RS14770 or LOKVESSMR4R_RS05220

20. phosphatidylglycerol phosphate phosphatase (n-C18:0) (PGPP180), EC 3.1.3.27
   H2O + Phosphatidylglycerophosphate (dioctadecanoyl, n-C18:0) => Phosphatidylglycerol (dioctadecanoyl, n-C18:0) + phosphate  (cytoplasm)
   Genes: LOKVESSMR4R_RS07600

21. stearoyl-cardiolipin synthase (CLPNS180), EC 2.7.8.-
   2 Phosphatidylglycerol (dioctadecanoyl, n-C18:0) <=> cardiolipin (tetraoctadecanoyl, n-C18:0) + Glycerol  (cytoplasm)

22. anteisoheptadecanoyl-cardiolipin synthase (CLPNSAI17), EC 2.7.8.-
   2 Phosphatidylglycerol (14-methyl-hexadecanoyl, anteiso-C17) <=> cardiolipin (14-methyl-hexadecanoyl, anteiso-C17) + Glycerol  (cytoplasm)

23. isoheptadecanoyl-cardiolipin synthase (CLPNSI17), EC 2.7.8.-
   2 Phosphatidylglycerol (15-methyl-hexadecanoyl, iso-C17) <=> cardiolipin (15-methyl-hexadecanoyl, iso-C17) + Glycerol  (cytoplasm)

24. Glycerol Kinase (GLYK), EC 2.7.1.30
   ATP + Glycerol => ADP + Glycerol 3-phosphate + H+  (cytoplasm)
   Genes: LOKVESSMR4R_RS03750

25. glycerol-3-phosphate acyltransferase (C12:0) (G3PAT120), EC 2.3.1.15
   Dodecanoyl-ACP (n-C12:0ACP) + Glycerol 3-phosphate => 1-acyl-sn-glycerol 3-phosphate(2-) + acyl carrier protein  (cytoplasm)
   Genes: LOKVESSMR4R_RS08150 and LOKVESSMR4R_RS14215

26. 1-tetradecanoyl-sn-glycerol 3-phosphate O-acyltransferase (n-C12:0) (AGPAT120), EC 2.3.1.51
   1-acyl-sn-glycerol 3-phosphate(2-) + Dodecanoyl-ACP (n-C12:0ACP) => acyl carrier protein + 1,2-didodecanoyl-sn-glycerol 3-phosphate  (cytoplasm)
   Genes: LOKVESSMR4R_RS07150

27. CDP-diacylglycerol synthetase (n-C12:0) (DASYN120), EC 2.7.7.41
   CTP + H+ + 1,2-didodecanoyl-sn-glycerol 3-phosphate => CDP-1,2-didodecanoylglycerol + Diphosphate  (cytoplasm)
   Genes: LOKVESSMR4R_RS06950

28. Phosphatidylglycerol synthase (n-C12:0) (PGSA120), EC 2.7.8.5
   CDP-1,2-didodecanoylglycerol + Glycerol 3-phosphate => CMP + H+ + Phosphatidylglycerophosphate (didodecanoyl, n-C12:0)  (cytoplasm)
   Genes: LOKVESSMR4R_RS05220 or LOKVESSMR4R_RS14770

29. phosphatidylglycerol phosphate phosphatase (n-C14:0) (PGPP120), EC 3.1.3.27
   H2O + Phosphatidylglycerophosphate (didodecanoyl, n-C12:0) => Phosphatidylglycerol (didodecanoyl, n-C12:0) + phosphate  (cytoplasm)
   Genes: LOKVESSMR4R_RS07600

30. Lysophospholipase L1 (2-acylglycerophosphotidate, n-C12:0) (LPLIPAL1A120), EC 3.1.1.5
   1-acyl-sn-glycerol 3-phosphate(2-) + H2O => laurate + Glycerol 3-phosphate + H+  (cytoplasm)
   Genes: LOKVESSMR4R_RS14710 or LOKVESSMR4R_RS10205

31. glycerol-3-phosphate acyltransferase (C14:0) (G3PAT140), EC 2.3.1.15
   Glycerol 3-phosphate + Myristoyl-ACP (n-C14:0ACP) => 1-tetradecanoyl-sn-glycerol 3-phosphate + acyl carrier protein  (cytoplasm)
   Genes: LOKVESSMR4R_RS08150 and LOKVESSMR4R_RS14215

32. 1-tetradecanoyl-sn-glycerol 3-phosphate O-acyltransferase (n-C14:0) (AGPAT140), EC 2.3.1.51
   1-tetradecanoyl-sn-glycerol 3-phosphate + Myristoyl-ACP (n-C14:0ACP) => acyl carrier protein + 1,2-ditetradecanoyl-sn-glycerol 3-phosphate  (cytoplasm)
   Genes: LOKVESSMR4R_RS07150

33. Lysophospholipase L1 (2-acylglycerophosphotidate, n-C14:0) (LPLIPAL1A140), EC 3.1.1.5
   1-tetradecanoyl-sn-glycerol 3-phosphate + H2O => Glycerol 3-phosphate + H+ + tetradecanoate (n-C14:0)  (cytoplasm)
   Genes: LOKVESSMR4R_RS14710 or LOKVESSMR4R_RS10205

34. glycerol-3-phosphate acyltransferase (C14:1) (G3PAT141), EC 2.3.1.15
   Glycerol 3-phosphate + cis-tetradec-7-enoyl-[acyl-carrier protein] (n-C14:1) => 1-tetradec-7-enoyl-sn-glycerol 3-phosphate + acyl carrier protein  (cytoplasm)
   Genes: LOKVESSMR4R_RS14215 and LOKVESSMR4R_RS08150

35. 1-tetradec-7-enoyl-sn-glycerol 3-phosphate O-acyltransferase (n-C14:1) (AGPAT141), EC 2.3.1.51
   1-tetradec-7-enoyl-sn-glycerol 3-phosphate + cis-tetradec-7-enoyl-[acyl-carrier protein] (n-C14:1) => acyl carrier protein + 1,2-ditetradec-7-enoyl-sn-glycerol 3-phosphate  (cytoplasm)
   Genes: LOKVESSMR4R_RS07150

36. CDP-diacylglycerol synthetase (n-C14:1) (DASYN141), EC 2.7.7.41
   CTP + H+ + 1,2-ditetradec-7-enoyl-sn-glycerol 3-phosphate => CDP-1,2-ditetradec-7-enoylglycerol + Diphosphate  (cytoplasm)
   Genes: LOKVESSMR4R_RS06950

37. Phosphatidylglycerol synthase (n-C14:1) (PGSA141), EC 2.7.8.5
   CDP-1,2-ditetradec-7-enoylglycerol + Glycerol 3-phosphate => CMP + H+ + Phosphatidylglycerophosphate (ditetradec-7-enoyl, n-C14:1)  (cytoplasm)
   Genes: LOKVESSMR4R_RS05220 or LOKVESSMR4R_RS14770

38. phosphatidylglycerol phosphate phosphatase (n-C14:1) (PGPP141), EC 3.1.3.27
   H2O + Phosphatidylglycerophosphate (ditetradec-7-enoyl, n-C14:1) => Phosphatidylglycerol (ditetradec-7-enoyl, n-C14:1) + phosphate  (cytoplasm)
   Genes: LOKVESSMR4R_RS07600

39. Lysophospholipase L1 (2-acylglycerophosphotidate, n-C14:1) (LPLIPAL1A141), EC 3.1.1.5
   1-tetradec-7-enoyl-sn-glycerol 3-phosphate + H2O => Glycerol 3-phosphate + H+ + tetradecenoate (n-C14:1)  (cytoplasm)
   Genes: LOKVESSMR4R_RS14710 or LOKVESSMR4R_RS10205

40. glycerol-3-phosphate acyltransferase (C16:0) (G3PAT160), EC 2.3.1.15
   Glycerol 3-phosphate + Palmitoyl-ACP (n-C16:0ACP) => 1-hexadecanoyl-sn-glycerol 3-phosphate + acyl carrier protein  (cytoplasm)
   Genes: LOKVESSMR4R_RS08150 and LOKVESSMR4R_RS14215

41. palmitoyl-1-acylglycerol-3-phosphate O-acyltransferase (ACOAAGPAT160), EC 2.3.1.51
   1-hexadecanoyl-sn-glycerol 3-phosphate + Palmitoyl-CoA (n-C16:0CoA) => CoA + 1,2-dihexadecanoyl-sn-glycerol 3-phosphate  (cytoplasm)
   Genes: LOKVESSMR4R_RS07150

42. CDP-diacylglycerol synthetase (n-C16:0) (DASYN160), EC 2.7.7.41
   CTP + H+ + 1,2-dihexadecanoyl-sn-glycerol 3-phosphate => CDP-1,2-dihexadecanoylglycerol + Diphosphate  (cytoplasm)
   Genes: LOKVESSMR4R_RS06950

43. Phosphatidylglycerol synthase (n-C16:0) (PGSA160), EC 2.7.8.5
   CDP-1,2-dihexadecanoylglycerol + Glycerol 3-phosphate => CMP + H+ + Phosphatidylglycerophosphate (dihexadecanoyl, n-C16:0)  (cytoplasm)
   Genes: LOKVESSMR4R_RS05220 or LOKVESSMR4R_RS14770

44. phosphatidylglycerol phosphate phosphatase (n-C16:0) (PGPP160), EC 3.1.3.27
   H2O + Phosphatidylglycerophosphate (dihexadecanoyl, n-C16:0) => Phosphatidylglycerol (dihexadecanoyl, n-C16:0) + phosphate  (cytoplasm)
   Genes: LOKVESSMR4R_RS07600

45. 1-hexadecanoyl-sn-glycerol 3-phosphate O-acyltransferase (n-C16:0) (AGPAT160), EC 2.3.1.51
   1-hexadecanoyl-sn-glycerol 3-phosphate + Palmitoyl-ACP (n-C16:0ACP) => acyl carrier protein + 1,2-dihexadecanoyl-sn-glycerol 3-phosphate  (cytoplasm)
   Genes: LOKVESSMR4R_RS07150

46. Lysophospholipase L1 (2-acylglycerophosphotidate, n-C16:0) (LPLIPAL1A160), EC 3.1.1.5
   1-hexadecanoyl-sn-glycerol 3-phosphate + H2O => Glycerol 3-phosphate + H+ + Hexadecanoate (n-C16:0)  (cytoplasm)
   Genes: LOKVESSMR4R_RS14710 or LOKVESSMR4R_RS10205

47. glycerol-3-phosphate acyltransferase (C16:1) (G3PAT161), EC 2.3.1.15
   Glycerol 3-phosphate + cis-hexadec-9-enoyl-[acyl-carrier protein] (n-C16:1) => 1-hexadec-9-enoyl-sn-glycerol 3-phosphate + acyl carrier protein  (cytoplasm)
   Genes: LOKVESSMR4R_RS08150 and LOKVESSMR4R_RS14215

48. 1-hexadec-7-enoyl-sn-glycerol 3-phosphate O-acyltransferase (n-C16:1) (AGPAT161), EC 2.3.1.51
   1-hexadec-9-enoyl-sn-glycerol 3-phosphate + cis-hexadec-9-enoyl-[acyl-carrier protein] (n-C16:1) => acyl carrier protein + 1,2-dihexadec-9-enoyl-sn-glycerol 3-phosphate  (cytoplasm)
   Genes: LOKVESSMR4R_RS07150

49. CDP-diacylglycerol synthetase (n-C16:1) (DASYN161), EC 2.7.7.41
   CTP + H+ + 1,2-dihexadec-9-enoyl-sn-glycerol 3-phosphate => CDP-1,2-dihexadec-9-enoylglycerol + Diphosphate  (cytoplasm)
   Genes: LOKVESSMR4R_RS06950

50. Phosphatidylglycerol synthase (n-C16:1) (PGSA161), EC 2.7.8.5
   CDP-1,2-dihexadec-9-enoylglycerol + Glycerol 3-phosphate => CMP + H+ + Phosphatidylglycerophosphate (dihexadec-9-enoyl, n-C16:1)  (cytoplasm)
   Genes: LOKVESSMR4R_RS05220 or LOKVESSMR4R_RS14770

51. phosphatidylglycerol phosphate phosphatase (n-C16:1) (PGPP161), EC 3.1.3.27
   H2O + Phosphatidylglycerophosphate (dihexadec-9-enoyl, n-C16:1) => Phosphatidylglycerol (dihexadec-9-enoyl, n-C16:1) + phosphate  (cytoplasm)
   Genes: LOKVESSMR4R_RS07600

52. Lysophospholipase L1 (2-acylglycerophosphotidate, n-C16:1) (LPLIPAL1A161), EC 3.1.1.5
   1-hexadec-9-enoyl-sn-glycerol 3-phosphate + H2O => Glycerol 3-phosphate + H+ + Hexadecenoate (n-C16:1)  (cytoplasm)
   Genes: LOKVESSMR4R_RS14710 or LOKVESSMR4R_RS10205

53. glycerol-3-phosphate acyltransferase (C18:0) (G3PAT180), EC 2.3.1.15
   Glycerol 3-phosphate + Octadecanoyl-ACP (n-C18:0ACP) => 1-octadecanoyl-sn-glycerol 3-phosphate + acyl carrier protein  (cytoplasm)
   Genes: LOKVESSMR4R_RS08150 and LOKVESSMR4R_RS14215

54. 1-octadecanoyl-sn-glycerol 3-phosphate O-acyltransferase (n-C18:0) (AGPAT180), EC 2.3.1.51
   1-octadecanoyl-sn-glycerol 3-phosphate + Octadecanoyl-ACP (n-C18:0ACP) => acyl carrier protein + 1,2-dioctadecanoyl-sn-glycerol 3-phosphate  (cytoplasm)
   Genes: LOKVESSMR4R_RS07150

55. Lysophospholipase L1 (2-acylglycerophosphotidate, n-C18:0) (LPLIPAL1A180), EC 3.1.1.5
   1-octadecanoyl-sn-glycerol 3-phosphate + H2O => Glycerol 3-phosphate + H+ + octadecanoate (n-C18:0)  (cytoplasm)
   Genes: LOKVESSMR4R_RS14710 or LOKVESSMR4R_RS10205

56. glycerol-3-phosphate acyltransferase (C18:1) (G3PAT181), EC 2.3.1.15
   Glycerol 3-phosphate + cis-octadec-11-enoyl-[acyl-carrier protein] (n-C18:1) => 1-octadec-11-enoyl-sn-glycerol 3-phosphate + acyl carrier protein  (cytoplasm)
   Genes: LOKVESSMR4R_RS14215 and LOKVESSMR4R_RS08150

57. 1-octadec-7-enoyl-sn-glycerol 3-phosphate O-acyltransferase (n-C18:1) (AGPAT181), EC 2.3.1.51
   1-octadec-11-enoyl-sn-glycerol 3-phosphate + cis-octadec-11-enoyl-[acyl-carrier protein] (n-C18:1) => acyl carrier protein + 1,2-dioctadec-11-enoyl-sn-glycerol 3-phosphate  (cytoplasm)
   Genes: LOKVESSMR4R_RS07150

58. CDP-diacylglycerol synthetase (n-C18:1) (DASYN181), EC 2.7.7.41
   CTP + H+ + 1,2-dioctadec-11-enoyl-sn-glycerol 3-phosphate => CDP-1,2-dioctadec-11-enoylglycerol + Diphosphate  (cytoplasm)
   Genes: LOKVESSMR4R_RS06950

59. Phosphatidylglycerol synthase (n-C18:1) (PGSA181), EC 2.7.8.5
   CDP-1,2-dioctadec-11-enoylglycerol + Glycerol 3-phosphate => CMP + H+ + Phosphatidylglycerophosphate (dioctadec-11-enoyl, n-C18:1)  (cytoplasm)
   Genes: LOKVESSMR4R_RS05220 or LOKVESSMR4R_RS14770

60. phosphatidylglycerol phosphate phosphatase (n-C18:1) (PGPP181), EC 3.1.3.27
   H2O + Phosphatidylglycerophosphate (dioctadec-11-enoyl, n-C18:1) => Phosphatidylglycerol (dioctadec-11-enoyl, n-C18:1) + phosphate  (cytoplasm)
   Genes: LOKVESSMR4R_RS07600

61. Lysophospholipase L1 (2-acylglycerophosphotidate, n-C18:1) (LPLIPAL1A181), EC 3.1.1.5
   1-octadec-11-enoyl-sn-glycerol 3-phosphate + H2O => Glycerol 3-phosphate + H+ + octadecenoate (n-C18:1)  (cytoplasm)
   Genes: LOKVESSMR4R_RS14710 or LOKVESSMR4R_RS10205

62. anteisopentadecanoyl-glycerol-3-phosphate O-acyltransferase (G3PATAI15), EC 2.3.1.15
   fa4coa,Anteiso-C15:0 CoA Anteisopentadecanoyl-CoA + Glycerol 3-phosphate + H+ => 1-anteisopentadecanoyl-sn-glycerol 3-phosphate (12-methyl-tetradecanoyl, anteiso-C15) + CoA  (cytoplasm)
   Genes: LOKVESSMR4R_RS14215 and LOKVESSMR4R_RS08150

63. anteisopentadecanoyl-1-acylglycerol-3-phosphate O-acyltransferase (ACOAAGPATAI15), EC 2.3.1.51
   1-anteisopentadecanoyl-sn-glycerol 3-phosphate (12-methyl-tetradecanoyl, anteiso-C15) + fa4coa,Anteiso-C15:0 CoA Anteisopentadecanoyl-CoA => CoA + H+ + 1,2-dianteisopentadecanoyl-sn-glycerol 3-phosphate (12-methyl-tetradecanoyl, anteiso-C15)  (cytoplasm)
   Genes: LOKVESSMR4R_RS07150

64. anteisopentadecanoyl-phosphatidate cytidylyltransferase (DASYNAI15), EC 2.7.7.41
   CTP + H+ + 1,2-dianteisopentadecanoyl-sn-glycerol 3-phosphate (12-methyl-tetradecanoyl, anteiso-C15) => CDP-1,2-dianteisopentadecanoylglycerol (12-methyl-tetradecanoyl, anteiso-C15) + Diphosphate  (cytoplasm)
   Genes: LOKVESSMR4R_RS06950

65. anteisopentadecanoyl-CDPdiacylglycerolsn-glycerol-3-phosphate 3-phosphatidyltransferase (PGSAAI15), EC 2.7.8.5
   CDP-1,2-dianteisopentadecanoylglycerol (12-methyl-tetradecanoyl, anteiso-C15) + Glycerol 3-phosphate => CMP + H+ + Phosphatidylglycerophosphate (12-methyl-tetradecanoyl, anteiso-C15)  (cytoplasm)
   Genes: LOKVESSMR4R_RS05220 or LOKVESSMR4R_RS14770

66. anteisopentadecanoyl-Phosphatidylglycerophosphate phosphohydrolase (PGPPAI15), EC 3.1.3.27
   H2O + Phosphatidylglycerophosphate (12-methyl-tetradecanoyl, anteiso-C15) => Phosphatidylglycerol (12-methyl-tetradecanoyl, anteiso-C15) + phosphate  (cytoplasm)
   Genes: LOKVESSMR4R_RS07600

67. anteisoheptadecanoyl-glycerol-3-phosphate O-acyltransferase (G3PATAI17), EC 2.3.1.15
   fa12coa,Anteiso-C17:0 CoA Anteisoheptadecanoyl-CoA + Glycerol 3-phosphate => 1-anteisoheptadecanoyl-sn-glycerol 3-phosphate (14-methyl-hexadecanoyl, anteiso-C17) + CoA  (cytoplasm)
   Genes: LOKVESSMR4R_RS14215 and LOKVESSMR4R_RS08150

68. anteisoheptadecanoyl-1-acylglycerol-3-phosphate O-acyltransferase (ACOAAGPATAI17), EC 2.3.1.51
   1-anteisoheptadecanoyl-sn-glycerol 3-phosphate (14-methyl-hexadecanoyl, anteiso-C17) + fa12coa,Anteiso-C17:0 CoA Anteisoheptadecanoyl-CoA => CoA + 1,2-dianteisoheptadecanoyl-sn-glycerol 3-phosphate (14-methyl-hexadecanoyl, anteiso-C17)  (cytoplasm)
   Genes: LOKVESSMR4R_RS07150

69. anteisoheptadecanoyl-phosphatidate cytidylyltransferase (DASYNAI17), EC 2.7.7.41
   CTP + H+ + 1,2-dianteisoheptadecanoyl-sn-glycerol 3-phosphate (14-methyl-hexadecanoyl, anteiso-C17) => CDP-1,2-dianteisoheptadecanoylglycerol (14-methyl-hexadecanoyl, anteiso-C17) + Diphosphate  (cytoplasm)
   Genes: LOKVESSMR4R_RS06950

70. anteisoheptadecanoyl-CDPdiacylglycerolsn-glycerol-3-phosphate 3-phosphatidyltransferase (PGSAAI17), EC 2.7.8.5
   CDP-1,2-dianteisoheptadecanoylglycerol (14-methyl-hexadecanoyl, anteiso-C17) + Glycerol 3-phosphate => CMP + H+ + Phosphatidylglycerophosphate (14-methyl-hexadecanoyl, anteiso-C17)  (cytoplasm)
   Genes: LOKVESSMR4R_RS05220 or LOKVESSMR4R_RS14770

71. anteisoheptadecanoyl-Phosphatidylglycerophosphate phosphohydrolase (PGPPAI17), EC 3.1.3.27
   H2O + Phosphatidylglycerophosphate (14-methyl-hexadecanoyl, anteiso-C17) => Phosphatidylglycerol (14-methyl-hexadecanoyl, anteiso-C17) + phosphate  (cytoplasm)
   Genes: LOKVESSMR4R_RS07600

72. anteisoheptadecanoyl-CDPdiacylglycerol-serine O-phosphatidyltransferase (PSSAAI17), EC 2.7.8.8
   CDP-1,2-dianteisoheptadecanoylglycerol (14-methyl-hexadecanoyl, anteiso-C17) + L-serine => CMP + H+ + Phosphatidylserine (14-methyl-hexadecanoyl, anteiso-C17)  (cytoplasm)

73. anteisoheptadecanoyl-phosphatidylserine decarboxylase (PSDAI17), EC 4.1.1.65
   H+ + Phosphatidylserine (14-methyl-hexadecanoyl, anteiso-C17) => CO2 + Phosphatidylethanolamine (14-methyl-hexadecanoyl, anteiso-C17)  (cytoplasm)

74. isotetradecanoyl-glycerol-3-phosphate O-acyltransferase (G3PATI14), EC 2.3.1.15
   Glycerol 3-phosphate + H+ + fa1coa,Iso-C14:0 CoA Isotetradecanoyl-CoA => 1-isotetradecanoyl-sn-glycerol 3-phosphate (12-methyl-tridecanoyl, iso-C14) + CoA  (cytoplasm)
   Genes: LOKVESSMR4R_RS08150 and LOKVESSMR4R_RS14215